Organism: Ladona fulva. Proteins placed by automatic annotation (unreviewed entries).

Member: ribonucleoside-diphosphate reductase (EC 1.17.4.1). Genes: J437_LFUL004087 (A0A8K0K1Y6)
  a 2'-deoxyribonucleoside 5'-diphosphate + [thioredoxin]-disulfide + H2O = a ribonucleoside 5'-diphosphate + [thioredoxin]-dithiol [RHEA:23252]

Pathway: DNA replication (genetic information processing) in Ladona fulva.
